Oxidative phosphorylation - Helicobacter enhydrae
KEGG pathway het00190
Organism: Helicobacter enhydrae (Prokaryotes > Bacteria > Campylobacterota > Helicobacter)
The steps and any description are KEGG's general ones. This genome's genes are matched to them by orthology.
Class: Metabolism > Energy metabolism

Reactions
* Succinate + Quinone => Fumarate + Hydroquinone. Quinone + Succinate <=> Hydroquinone + Fumarate (R02164, EC 1.3.5.1). Catalysed by succinate dehydrogenase flavoprotein subunit: BBW65_00665; succinate dehydrogenase iron-sulfur subunit: frdB (BBW65_00670); succinate dehydrogenase subunit C: BBW65_00660.
* Ubiquinone + NADH + H+ => Ubiquinol + NAD+. Ubiquinone + NADH + H+ + 4 H+ <=> Ubiquinol + NAD+ + 4 H+ (R11945, EC 7.1.1.2). Catalysed by NADH-quinone oxidoreductase subunit A: BBW65_03600; NADH-quinone oxidoreductase subunit B: BBW65_03595; NADH-quinone oxidoreductase subunit E: BBW65_03585; NADH-quinone oxidoreductase subunit F: BBW65_06015, BBW65_03580; NADH-quinone oxidoreductase subunit G: BBW65_03575; NADH-quinone oxidoreductase subunit H: BBW65_03570; NADH-quinone oxidoreductase subunit I: BBW65_03565; NADH-quinone oxidoreductase subunit J: BBW65_03560; NADH-quinone oxidoreductase subunit K: BBW65_03555; NADH-quinone oxidoreductase subunit L: BBW65_03550; NADH-quinone oxidoreductase subunit M: BBW65_03545; NADH-quinone oxidoreductase subunit N: BBW65_03540; NADH-quinone oxidoreductase subunit C/D: BBW65_03590.

Other genes on the map
* BBW65_02485: ubiquinol-cytochrome c reductase iron-sulfur subunit [K00411; EC 7.1.1.8]
* BBW65_02480: ubiquinol cytochrome C oxidoreductase [K00412]
* BBW65_02475: cytochrome C [K00413]
* BBW65_04515: cytochrome c oxidase, cbb3-type subunit I [K00404; EC 7.1.1.9]
* BBW65_04510: cytochrome c oxidase, cbb3-type subunit II [K00405]
* BBW65_04505: cytochrome c oxidase, cbb3-type, CcoQ subunit [K00407]
* BBW65_04500: cytochrome c oxidase, cbb3-type subunit III [K00406]
* BBW65_07265: cytochrome C [K08738]
* BBW65_06440: F0F1 ATP synthase subunit alpha [K02111; EC 7.1.2.2, 7.2.2.1]
* BBW65_06450: F0F1 ATP synthase subunit beta [K02112; EC 7.1.2.2, 7.2.2.1]
* BBW65_06445: F0F1 ATP synthase subunit gamma [K02115]
* BBW65_06435: hypothetical protein [K02113]
* BBW65_06455: hypothetical protein [K02114]
* BBW65_07520: F0F1 ATP synthase subunit A [K02108]
* BBW65_06425: hypothetical protein [K02109]
* BBW65_06430: hypothetical protein [K02109]
* BBW65_00505: F0F1 ATP synthase subunit C [K02110]
* BBW65_07440: inorganic pyrophosphatase [K01507; EC 3.6.1.1]
* BBW65_03720: RNA degradosome polyphosphate kinase [K00937; EC 2.7.4.1]

Modules complete in this genome
* Cytochrome c oxidase, cbb3-type (M00156)
* NADH:quinone oxidoreductase, prokaryotes (M00144)
* Cytochrome bc1 complex respiratory unit (M00151)
* F-type ATPase, prokaryotes and chloroplasts (M00157)
